Pathway: Biosynthesis of unsaturated fatty acids - Leptothrix cholodnii
KEGG pathway lch01040
Organism: Leptothrix cholodnii (Prokaryotes > Bacteria > Betaproteobacteria > Leptothrix)
Projected from a reference pathway through KEGG orthologs, so not all of it need apply to this organism.
Class: Metabolism > Lipid metabolism

[Reactions]
Palmitoyl-CoA => Hexadecanoic acid. Palmitoyl-CoA + H2O <=> CoA + Hexadecanoic acid (R01274, EC 3.1.2.2, 3.1.2.-). Catalysed by acyl-CoA thioesterase I: Lcho_1901; acyl-CoA thioesterase: Lcho_4027.
Stearoyl-CoA => Oleoyl-CoA. Stearoyl-CoA + 2 Ferrocytochrome b5 + Oxygen + 2 H+ <=> Oleoyl-CoA + 2 Ferricytochrome b5 + 2 H2O (R02222, EC 1.14.19.1). Catalysed by stearoyl-CoA desaturase (Delta-9 desaturase): Lcho_0742.
Palmitoyl-CoA => Palmitoleoyl-CoA. Palmitoyl-CoA + 2 Ferrocytochrome b5 + Oxygen + 2 H+ <=> Palmitoleoyl-CoA + 2 Ferricytochrome b5 + 2 H2O (R12173, EC 1.14.19.1). Catalysed by stearoyl-CoA desaturase (Delta-9 desaturase): Lcho_0742.
